Phosphatidylglycerol biosynthesis in Neobacillus mesonae

Class: Phospholipid metabolism. Proteins placed by automatic annotation (unreviewed entries).

Sub-pathway: phosphatidylglycerol from CDP-diacylglycerol
Step 1 of 2: CDP-diacylglycerol--glycerol-3-phosphate 1-phosphatidyltransferase (EC 2.7.8.5). Genes: pgsA (CHR53_09875, A0A3Q9QTW8)
  a CDP-1,2-diacyl-sn-glycerol + sn-glycerol 3-phosphate = a 1,2-diacyl-sn-glycero-3-phospho-(1'-sn-glycero-3'-phosphate) + CMP + H(+) [RHEA:12593]
